# Niban1
Organism: Rattus norvegicus (translated from human by orthology)
Evidence: text mining, prediction, high-throughput screens or automatic expansion of pathway diagrams; not curated as such by hand
Identifier: Q9ESN0
Protein name: Protein Niban 1

Text-mined or predicted regulation:
- A0A0G2JSI8 regulates transcription of Niban1 [HTRIdb, ReMap, DoRothEA confidence D; PMID 20610535]
- Transcription factors without a cited paper, each regulates transcription of Niban1: A0A0G2JXN7 [HOCOMOCO, ReMap, DoRothEA confidence C]; A0A8I5ZMQ8, A6IHU9, Esr1, Hnf4a, Prdm14, Tal1, Tfap2c [PAZAR, DoRothEA confidence D]; A0A8I6AKC1, A6HID6, A6HJ62, A6JXS1, Batf, Cdx2, Cebpb, Creb1, Crem, Foxm1, Foxp1, Gata1, Hhex, Hmbox1, Ikzf1, Irf2, Jund, Klf1, Lyl1, Maf, Meis2, Ncoa3, Nfe2, Nfe2l2, Nfkb2, Nr4a1, Nr5a2, Otx2, Rela, Runx1, Runx3, Rxra, Smad1, Sox6, Tcf12, Tcf7, Terf2, Tfap2a, Znf143 [ReMap, DoRothEA confidence D]; E2f4 [JASPAR, PAZAR, DoRothEA confidence C]; Foxa1, Gata2, Gata3, Spi1 [PAZAR, ReMap, DoRothEA confidence B]; Mef2a, Mef2c, Nfic, Stat5b [ARACNe-GTEx, ReMap, DoRothEA confidence C]; Mitf [ARACNe-GTEx, PAZAR, DoRothEA confidence D]